EMBL GEMs Dickeya paradisiaca NCPPB 2511: Inorganic Ion Transport and Metabolism
Organism: Dickeya paradisiaca NCPPB 2511
55 reactions and 54 genes.
The model file names no subsystems; reactions are grouped by the subsystem or pathway that their identifiers have in BiGG, VMH, KEGG or MetaCyc, so a group may be only a fragment of its pathway.

- Arsenate + 2 Reduced glutathione => Arsenite + Oxidized glutathione + H2O in the cytosol. Arsenate reductase (EC 1.20.4.1), encoded by WP_012764690.1 or (WP_015853878.1 and WP_015854781.1).
- Calcium [cytosol] + H+ [periplasm] => H+ [cytosol] + Calcium [periplasm]. Calcium (Ca+2) transport out via proton antiport (periplasm), encoded by WP_012765370.1.
- Calcium [cytosol] + Sodium [periplasm] <=> Sodium [cytosol] + Calcium [periplasm]. Calcium / sodium antiporter (1:1), encoded by WP_015855305.1.
- H+ [cytosol] + 2 Chloride [periplasm] => 2 Chloride [cytosol] + H+ [periplasm]. Chloride transport out via proton antiport (2:1) (periplasm), encoded by WP_026595203.1.
- 4 Cu+ + 4 H+ + O2 => 4 Cu2+ + 2 H2O in the periplasm. Cuprous Oxidase (Cu+1) (EC 1.16.3), encoded by WP_015853892.1.
- Cu2+ [periplasm] => Cu2+ [cytosol]. Copper transport in via permease (no H+), no gene assigned.
- Hydrogen cyanide + Thiosulfate => H+ + Sulfite + Thiocyanate in the periplasm. Cyanide sulfurtransferase (periplasmic) (EC 2.8.1.1), no gene assigned.
- Reduced FMN + Isethionic acid + O2 => FMN + Glycolaldehyde + H+ + H2O + Sulfite in the cytosol. FMNH2-dependent monooxygenase (EC 1.14.14.5), encoded by WP_012765257.1.
- Reduced FMN + Methanesulfonate + O2 => Formaldehyde + FMN + H+ + H2O + Sulfite in the cytosol. FMNH2-dependent monooxygenase (methanesulfonate) (EC 1.14.14.5), encoded by WP_012765257.1.
- Ethanesulfonate + Reduced FMN + O2 => Acetaldehyde + FMN + H+ + H2O + Sulfite in the cytosol. FMNH2-dependent monooxygenase (ethanesulfonate), encoded by WP_012765257.1.
- Butanesulfonate + Reduced FMN + O2 => Butanal + FMN + H+ + H2O + Sulfite in the cytosol. FMNH2-dependent monooxygenase (butanesulfonate) (EC 1.14.14.5), encoded by WP_012765257.1.
- Reduced FMN + O2 + Sulfoacetate => FMN + Glyoxylate + H+ + H2O + Sulfite in the cytosol. FMNH2-dependent monooxygenase (sulfoacetate), encoded by WP_012765257.1.
- ATP [cytosol] + H2O [cytosol] + Fe-enterobactin [periplasm] => ADP [cytosol] + Fe-enterobactin [cytosol] + H+ [cytosol] + Phosphate [cytosol]. Fe-enterobactin transport via ABC system (periplasm) (EC 3.6.3.34), encoded by WP_012765112.1 and WP_012765113.1 and WP_012765114.1 and WP_012765116.1.
- Fe-enterobactin + 3 H2O => 3 2,3-dihydroxybenzoylserine + Fe3+ + 3 H+ in the cytosol. Enterochelin Esterase (Fe containing), encoded by WP_012765109.1.
- 2 Fe-enterobactin + Reduced riboflavin => 2 Enterochelin + 2 Fe2+ + 2 H+ + Riboflavin in the cytosol. Fe-enterobactin reduction (Fe(III)-unloading), no gene assigned.
- Enterochelin + 3 H2O => 3 2,3-dihydroxybenzoylserine + 3 H+ in the cytosol. Enterochelin Esterase (EC 3.1.1), encoded by WP_012765109.1.
- Fe2+ [cytosol] + H+ [periplasm] => H+ [cytosol] + Fe2+ [periplasm]. Iron (Fe+2) transport out via proton antiport (periplasm), encoded by WP_015855458.1.
- ATP [cytosol] + H2O [cytosol] + Fe2+ [periplasm] => ADP [cytosol] + Fe2+ [cytosol] + H+ [cytosol] + Phosphate [cytosol]. Iron (II) transport via ABC system (periplasm), encoded by WP_012764634.1 or WP_015853768.1.
- Fe2+ [periplasm] + H+ [periplasm] => Fe2+ [cytosol] + H+ [cytosol]. Iron (II) transport in via proton symport (periplasm), encoded by WP_015854878.1.
- 4 Fe2+ + 4 H+ + O2 => 4 Fe3+ + 2 H2O in the periplasm. Ferroxidase (EC 1.16.3.1), encoded by WP_015853892.1.
- Enterochelin [periplasm] + H+ [periplasm] => H+ [cytosol] + Enterochelin [extracellular space]. Enterochelin transport (secretion periplasm), encoded by WP_015855274.1 or WP_015855642.1.
- Hg2+ [cytosol] + H+ [periplasm] => H+ [cytosol] + Hg2+ [periplasm]. Mercury (Hg+2) transport out via proton antiport (periplasm), encoded by WP_015855458.1.
- Magnesium [periplasm] => Magnesium [cytosol]. Magnesium (+2) transport in via diffusion, encoded by WP_012763877.1.
- ATP [cytosol] + H2O [cytosol] + Magnesium [periplasm] => ADP [cytosol] + H+ [cytosol] + Magnesium [cytosol] + Phosphate [cytosol]. Magnesium (Mg+2) ABC transporter (ubtake, periplasm) (EC 3.6.3.2), encoded by WP_015854579.1.
- Mn2+ [cytosol] + H+ [periplasm] => H+ [cytosol] + Mn2+ [periplasm]. Manganese (Mn+2) transport out via proton antiport (periplasm), encoded by WP_015855458.1.
- ATP [cytosol] + H2O [cytosol] + Molybdate [periplasm] => ADP [cytosol] + H+ [cytosol] + Molybdate [cytosol] + Phosphate [cytosol]. Molybdate transport via ABC system (periplasm) (EC 3.6.3.29), encoded by (WP_012764378.1 and WP_015854485.1 and WP_015855304.1) or (WP_012764798.1 and WP_012764799.1 and WP_012764800.1).
- Nitrous oxide [periplasm] <=> Nitrous oxide [cytosol]. Nitrious oxide transport (diffusion), spontaneous (no gene).
- 2 Sodium [cytosol] + 3 H+ [periplasm] => 3 H+ [cytosol] + 2 Sodium [periplasm]. Sodium proton antiporter (H:NA is 1.5) (periplasm), encoded by WP_012765591.1.
- Sodium [cytosol] + 2 H+ [periplasm] => 2 H+ [cytosol] + Sodium [periplasm]. Sodium proton antiporter (H:NA is 2) (periplasm), encoded by WP_012764213.1.
- Sodium [cytosol] + H+ [periplasm] => H+ [cytosol] + Sodium [periplasm]. Sodium transport out via proton antiport (cytoplasm to periplasm), encoded by WP_012764090.1 or WP_012765370.1 or WP_015854041.1.
- Ammonium [periplasm] <=> Ammonium [cytosol]. Ammonia reversible transport (periplasm), encoded by WP_015854543.1 (can also be spontaneous).
- Nitric oxide [periplasm] <=> Nitric oxide [cytosol]. NO transport (diffusion), spontaneous (no gene).
- O2 [periplasm] <=> O2 [cytosol]. O2 transport via diffusion (periplasm), spontaneous (no gene).
- H+ [periplasm] + Phosphate [periplasm] <=> H+ [cytosol] + Phosphate [cytosol]. Phosphate reversible transport via symport (periplasm), encoded by WP_015855575.1.
- ATP [cytosol] + H2O [cytosol] + Phosphate [periplasm] => ADP [cytosol] + H+ [cytosol] + 2 Phosphate [cytosol]. Phosphate transport via ABC system (uptake, periplasm) (EC 3.6.3.27), encoded by WP_015855642.1 and WP_015855643.1 and WP_015855645.1 and WP_023638539.1.
- ATP [cytosol] + H2O [cytosol] + Salmochelin-S4-Fe-III [periplasm] => ADP [cytosol] + H+ [cytosol] + Phosphate [cytosol] + Salmochelin-S4-Fe-III [cytosol]. Salmochelin S4 Fe III transport via ABC system periplasm, encoded by WP_012765112.1 and WP_012765113.1 and WP_012765114.1 and WP_012765116.1.
- Reduced riboflavin + 2 Salmochelin-S4-Fe-III => 2 Fe2+ + 2 H+ + Riboflavin + 2 Salmochelin-S4 in the cytosol. Salmochelin S4 Fe III reduction Fe III unloading, no gene assigned.
- H+ [periplasm] + Salmochelin-S4 [periplasm] => H+ [cytosol] + Salmochelin-S4 [extracellular space]. Salmochelin S4 transport secretion periplasm, no gene assigned.
- H+ [periplasm] + Sulfate [periplasm] => H+ [cytosol] + Sulfate [cytosol]. Sulfate transport in via proton symport (periplasm to cytoplasm), encoded by WP_012765369.1.
- ATP [cytosol] + H2O [cytosol] + Sulfate [periplasm] => ADP [cytosol] + H+ [cytosol] + Phosphate [cytosol] + Sulfate [cytosol]. Sulfate transport via ABC system (periplasm) (EC 3.6.3.25), encoded by (WP_012764378.1 and WP_015854485.1 and WP_015855304.1) or (WP_012764798.1 and WP_012764799.1 and WP_012764800.1) or (WP_015854482.1 and WP_015854483.1 and WP_015854484.1 and WP_015854485.1).
- ATP [cytosol] + H2O [cytosol] + Thiosulfate [periplasm] => ADP [cytosol] + H+ [cytosol] + Phosphate [cytosol] + Thiosulfate [cytosol]. Thiosulfate transport via ABC system (periplasm) (EC 3.6.3.25), encoded by (WP_012764378.1 and WP_015854485.1 and WP_015855304.1) or (WP_015854482.1 and WP_015854483.1 and WP_015854484.1 and WP_015854485.1).
- Cadmium [cytosol] + H+ [periplasm] => H+ [cytosol] + Cadmium [periplasm]. Cadmium (Cd+2) transport out via proton antiport (periplasm), encoded by WP_015855458.1.
- Cadmium [periplasm] => Cadmium [cytosol]. Cadmium (+2) transport in via permease (no H+), no gene assigned.
- Co2+ [cytosol] + H+ [periplasm] => H+ [cytosol] + Co2+ [periplasm]. Cobalt (Co+2) transport out via proton antiport (periplasm), encoded by WP_015855458.1.
- Co2+ [periplasm] => Co2+ [cytosol]. Cobalt transport in via permease (no H+), encoded by WP_012763877.1.
- ATP [cytosol] + H2O [cytosol] + Potassium [periplasm] => ADP [cytosol] + H+ [cytosol] + Potassium [cytosol] + Phosphate [cytosol]. Potassium ABC transporter (periplasm) (EC 3.6.3.12), encoded by WP_012764750.1 and WP_012764751.1 and WP_012764752.1.
- Potassium [cytosol] + H+ [periplasm] => H+ [cytosol] + Potassium [periplasm]. Potassium transport out via proton antiport (periplasm), encoded by WP_012764014.1 or WP_012764090.1 or WP_012764648.1 or WP_012765370.1 or WP_015854041.1.
- H+ [periplasm] + Potassium [periplasm] => H+ [cytosol] + Potassium [cytosol]. Potassium transport in via proton symport (periplasm), encoded by WP_012764067.1 or WP_015855624.1 or (WP_012764067.1 and WP_012765329.1) or (WP_012764067.1 and WP_015855391.1) or (WP_012764067.1 and WP_012765329.1 and WP_015855391.1) or (WP_012764067.1 and WP_012765329.1 and WP_035049867.1).
- Nickel [cytosol] + H+ [periplasm] => H+ [cytosol] + Nickel [periplasm]. Nickle (Ni+2) transport out via proton antiport (periplasm), encoded by WP_015855458.1.
- Nickel [periplasm] => Nickel [cytosol]. Nickel (+2) transport in via permease (no H+), encoded by WP_012763877.1.
- ATP [cytosol] + H2O [cytosol] + Nickel [periplasm] => ADP [cytosol] + H+ [cytosol] + Nickel [cytosol] + Phosphate [cytosol]. Nickel transport via ABC system (uptake, periplasm) (EC 3.6.3.24), encoded by WP_015854579.1.
- H+ [periplasm] + Nitrite [periplasm] <=> H+ [cytosol] + Nitrite [cytosol]. Nitrite transport in via proton symport, reversible (periplasm), encoded by WP_012765381.1.
- Nitrite [cytosol] + Nitrate [periplasm] => Nitrate [cytosol] + Nitrite [periplasm]. Nitrate transport in via nitrite antiport (periplasm), encoded by WP_012765381.1.
- Zinc [cytosol] + H+ [periplasm] => H+ [cytosol] + Zinc [periplasm]. Zinc (Zn+2) transport out via proton antiport (periplasm), encoded by WP_015855458.1.
- ATP [cytosol] + H2O [cytosol] + Zinc [periplasm] => ADP [cytosol] + H+ [cytosol] + Phosphate [cytosol] + Zinc [cytosol]. Zinc (Zn+2) transport via ABC system (periplasm) (EC 3.6.3.5), encoded by WP_015853838.1 and WP_015853839.1 and WP_015853840.1.

Genes: WP_012764690.1, WP_015853878.1, WP_015854781.1, WP_012765370.1, WP_015855305.1, WP_015855458.1, WP_026595203.1, WP_012763877.1, WP_015853892.1, WP_012765109.1, WP_012765257.1, WP_012764634.1, WP_015853768.1, WP_015854878.1, WP_012765112.1, WP_012765113.1, WP_012765114.1, WP_012765116.1, WP_015855274.1, WP_015855642.1, WP_012764750.1, WP_012764751.1, WP_012764752.1, WP_012764067.1, WP_015855624.1, WP_012765329.1, WP_015855391.1, WP_035049867.1, WP_012764014.1, WP_012764090.1, WP_012764648.1, WP_015854041.1, WP_015854579.1, WP_012764378.1, WP_015854485.1, WP_015855304.1, WP_012764798.1, WP_012764799.1, WP_012764800.1, WP_012765591.1, WP_012764213.1, WP_015854543.1, WP_012765381.1, WP_015855575.1, WP_015855643.1, WP_015855645.1, WP_023638539.1, WP_012765369.1, WP_015854482.1, WP_015854483.1, WP_015854484.1, WP_015853838.1, WP_015853839.1, WP_015853840.1